Bacteriochlorophyll biosynthesis in Planktothrix serta PCC 8927

Class: Porphyrin-containing compound metabolism. Proteins placed by automatic annotation (unreviewed entries).

Member: ferredoxin:protochlorophyllide reductase (ATP-dependent) (EC 1.3.7.7). Genes: chlB (PL8927_630010, A0A7Z9BRG3)
  chlorophyllide a + oxidized 2[4Fe-4S]-[ferredoxin] + 2 ADP + 2 phosphate = protochlorophyllide a + reduced 2[4Fe-4S]-[ferredoxin] + 2 ATP + 2 H2O [RHEA:28202]
